MapMan bin: Amino acid metabolism > biosynthesis > serine family > glycine > serine hydroxymethyltransferase (SHM)
Species: Petunia axillaris
Database: MapMan bin assignment (PLAZA 5.0)
Identifier: 4.1.4.3.1
Parent bin: Amino acid metabolism > biosynthesis > serine family > glycine

Genes assigned to this bin (4):
Peaxi162Scf00011g00636, Peaxi162Scf00152g01432, Peaxi162Scf00423g00512, Peaxi162Scf00652g00013
